Organism: Eucalyptus grandis
Source: MapMan bin assignment (PLAZA 5.0)

FtsZ prokaryotic-tubulin filaments (3):
- LOC104450274 (cell division protein FtsZ homolog 1, chloroplastic)
- LOC104447792 (cell division protein FtsZ homolog 2-2, chloroplastic)
- LOC104425647 (cell division protein FtsZ homolog 2-1, chloroplastic)

FtsZ ring placement (6):
- LOC104448809 (protein ACCUMULATION AND REPLICATION OF CHLOROPLASTS 6, chloroplastic)
- LOC104453610 (protein ACCUMULATION AND REPLICATION OF CHLOROPLASTS 3)
- LOC104450333 (protein MULTIPLE CHLOROPLAST DIVISION SITE 1)
- LOC104433416 (cell division topological specificity factor homolog, chloroplastic)
- LOC104456427 (plastid division protein CDP1, chloroplastic)
- LOC104448379 (putative septum site-determining protein minD homolog, chloroplastic)

Dynamin-like protein (1):
LOC104419932

ARC5-recruitment factor (3):
- LOC120288225 (plastid division protein PDV2)
- LOC104442153 (uncharacterized LOC104442153)
- Eucgr.K00322

Regulatory protein (1):
- LOC104453383 (epimerase family protein SDR39U1 homolog, chloroplastic)

Thylakoid integrity regulatory factor (1):
LOC104457004

Peptidoglycan system (4):
- LOC104427642 (UDP-N-acetylglucosamine--N-acetylmuramyl-(pentapeptide) pyrophosphoryl-undecaprenol N-acetylglucosamine transferase)
- LOC104428556 (uncharacterized LOC104428556)
- LOC104440792 (phospho-N-acetylmuramoyl-pentapeptide-transferase homolog)
- LOC104441742 (UDP-N-acetylmuramoyl-L-alanyl-D-glutamate--2,6-diaminopimelate ligase MurE homolog, chloroplastic)

MapMan bin: Cell cycle organisation > organelle division > plastid division
Identifier: 13.6.1
Parent bin: Cell cycle organisation > organelle division
Child terms with annotated genes: Cell cycle organisation > organelle division > plastid division > FtsZ prokaryotic-tubulin filaments (3); Cell cycle organisation > organelle division > plastid division > FtsZ ring placement (6); Cell cycle organisation > organelle division > plastid division > dynamin-like protein (ARC5) (1); Cell cycle organisation > organelle division > plastid division > ARC5-recruitment factor (PDV) (3); Cell cycle organisation > organelle division > plastid division > regulatory protein (GC1/SulA) (1); Cell cycle organisation > organelle division > plastid division > thylakoid integrity regulatory factor (FZL) (1); Cell cycle organisation > organelle division > plastid division > peptidoglycan system (4)
